Fatty acid degradation - Shewanella baltica OS195
KEGG pathway sbn00071
Organism: Shewanella baltica OS195 (Prokaryotes > Bacteria > other Gammaproteobacteria > Shewanella)
Derived from the reference map by orthology, which does not show that the pathway is active here.
Class: Metabolism > Lipid metabolism

beta-Oxidation (module M00087, complete in this genome):
1) Palmitoyl-CoA => trans-Hexadec-2-enoyl-CoA. Palmitoyl-CoA + FAD <=> trans-Hexadec-2-enoyl-CoA + FADH2 (R01279, EC 1.3.99.-). Catalysed by acyl-CoA dehydrogenase: Sbal195_2067, Sbal195_2172.
2) trans-Hexadec-2-enoyl-CoA <=> (S)-3-Hydroxyhexadecanoyl-CoA. (S)-3-Hydroxyhexadecanoyl-CoA <=> trans-Hexadec-2-enoyl-CoA + H2O (R04738, EC 4.2.1.17). Catalysed by 3-hydroxyacyl-CoA dehydrogenase / enoyl-CoA hydratase / 3-hydroxybutyryl-CoA epimerase: Sbal195_2855; 3-hydroxyacyl-CoA dehydrogenase / enoyl-CoA hydratase / 3-hydroxybutyryl-CoA epimerase / enoyl-CoA isomerase: Sbal195_0020.
3) (S)-3-Hydroxyhexadecanoyl-CoA <=> 3-Oxopalmitoyl-CoA. (S)-3-Hydroxyhexadecanoyl-CoA + NAD+ <=> 3-Oxopalmitoyl-CoA + NADH + H+ (R04737, EC 1.1.1.35). Catalysed by 3-hydroxyacyl-CoA dehydrogenase / enoyl-CoA hydratase / 3-hydroxybutyryl-CoA epimerase: Sbal195_2855; 3-hydroxyacyl-CoA dehydrogenase / enoyl-CoA hydratase / 3-hydroxybutyryl-CoA epimerase / enoyl-CoA isomerase: Sbal195_0020.
4) 3-Oxopalmitoyl-CoA <=> Tetradecanoyl-CoA + Acetyl-CoA. Tetradecanoyl-CoA + Acetyl-CoA <=> CoA + 3-Oxopalmitoyl-CoA (R03991, EC 2.3.1.16). Catalysed by acetyl-CoA acyltransferase: Sbal195_0019, Sbal195_2856.
5) Tetradecanoyl-CoA => trans-Tetradec-2-enoyl-CoA. Tetradecanoyl-CoA + FAD <=> trans-Tetradec-2-enoyl-CoA + FADH2 (R03990, EC 1.3.99.-). Catalysed by acyl-CoA dehydrogenase: Sbal195_2067, Sbal195_2172.
6) trans-Tetradec-2-enoyl-CoA <=> (S)-3-Hydroxytetradecanoyl-CoA. (S)-3-Hydroxytetradecanoyl-CoA <=> trans-Tetradec-2-enoyl-CoA + H2O (R04740, EC 4.2.1.17). Catalysed by 3-hydroxyacyl-CoA dehydrogenase / enoyl-CoA hydratase / 3-hydroxybutyryl-CoA epimerase: Sbal195_2855; 3-hydroxyacyl-CoA dehydrogenase / enoyl-CoA hydratase / 3-hydroxybutyryl-CoA epimerase / enoyl-CoA isomerase: Sbal195_0020.
7) (S)-3-Hydroxytetradecanoyl-CoA <=> 3-Oxotetradecanoyl-CoA. (S)-3-Hydroxytetradecanoyl-CoA + NAD+ <=> 3-Oxotetradecanoyl-CoA + NADH (R04739, EC 1.1.1.35). Catalysed by 3-hydroxyacyl-CoA dehydrogenase / enoyl-CoA hydratase / 3-hydroxybutyryl-CoA epimerase: Sbal195_2855; 3-hydroxyacyl-CoA dehydrogenase / enoyl-CoA hydratase / 3-hydroxybutyryl-CoA epimerase / enoyl-CoA isomerase: Sbal195_0020.
8) 3-Oxotetradecanoyl-CoA <=> Lauroyl-CoA + Acetyl-CoA. Lauroyl-CoA + Acetyl-CoA <=> CoA + 3-Oxotetradecanoyl-CoA (R03858, EC 2.3.1.16). Catalysed by acetyl-CoA acyltransferase: Sbal195_0019, Sbal195_2856.
9) Lauroyl-CoA => 2-trans-Dodecenoyl-CoA. Lauroyl-CoA + FAD <=> 2-trans-Dodecenoyl-CoA + FADH2 (R03857, EC 1.3.99.-). Catalysed by acyl-CoA dehydrogenase: Sbal195_2067, Sbal195_2172.
10) 2-trans-Dodecenoyl-CoA <=> (S)-3-Hydroxydodecanoyl-CoA. (S)-3-Hydroxydodecanoyl-CoA <=> 2-trans-Dodecenoyl-CoA + H2O (R04170, EC 4.2.1.17). Catalysed by 3-hydroxyacyl-CoA dehydrogenase / enoyl-CoA hydratase / 3-hydroxybutyryl-CoA epimerase: Sbal195_2855; 3-hydroxyacyl-CoA dehydrogenase / enoyl-CoA hydratase / 3-hydroxybutyryl-CoA epimerase / enoyl-CoA isomerase: Sbal195_0020.
11) (S)-3-Hydroxydodecanoyl-CoA <=> 3-Oxododecanoyl-CoA. (S)-3-Hydroxydodecanoyl-CoA + NAD+ <=> 3-Oxododecanoyl-CoA + NADH + H+ (R04741, EC 1.1.1.35). Catalysed by 3-hydroxyacyl-CoA dehydrogenase / enoyl-CoA hydratase / 3-hydroxybutyryl-CoA epimerase: Sbal195_2855; 3-hydroxyacyl-CoA dehydrogenase / enoyl-CoA hydratase / 3-hydroxybutyryl-CoA epimerase / enoyl-CoA isomerase: Sbal195_0020.
12) 3-Oxododecanoyl-CoA <=> Decanoyl-CoA + Acetyl-CoA. Decanoyl-CoA + Acetyl-CoA <=> CoA + 3-Oxododecanoyl-CoA (R04742, EC 2.3.1.16). Catalysed by acetyl-CoA acyltransferase: Sbal195_0019, Sbal195_2856.
13) Decanoyl-CoA => trans-Dec-2-enoyl-CoA. Decanoyl-CoA + FAD <=> trans-Dec-2-enoyl-CoA + FADH2 (R04754, EC 1.3.99.-). Catalysed by acyl-CoA dehydrogenase: Sbal195_2067, Sbal195_2172.
14) trans-Dec-2-enoyl-CoA <=> (S)-Hydroxydecanoyl-CoA. (S)-Hydroxydecanoyl-CoA <=> trans-Dec-2-enoyl-CoA + H2O (R04744, EC 4.2.1.17). Catalysed by 3-hydroxyacyl-CoA dehydrogenase / enoyl-CoA hydratase / 3-hydroxybutyryl-CoA epimerase: Sbal195_2855; 3-hydroxyacyl-CoA dehydrogenase / enoyl-CoA hydratase / 3-hydroxybutyryl-CoA epimerase / enoyl-CoA isomerase: Sbal195_0020.
15) (S)-Hydroxydecanoyl-CoA <=> 3-Oxodecanoyl-CoA. Reaction R04743. No gene is listed for this step.
16) 3-Oxodecanoyl-CoA <=> Octanoyl-CoA + Acetyl-CoA. Octanoyl-CoA + Acetyl-CoA <=> CoA + 3-Oxodecanoyl-CoA (R03778, EC 2.3.1.16). Catalysed by acetyl-CoA acyltransferase: Sbal195_0019, Sbal195_2856.
17) Octanoyl-CoA => trans-Oct-2-enoyl-CoA. Octanoyl-CoA + FAD <=> trans-Oct-2-enoyl-CoA + FADH2 (R03777, EC 1.3.99.-). Catalysed by acyl-CoA dehydrogenase: Sbal195_2067, Sbal195_2172.
18) trans-Oct-2-enoyl-CoA <=> (S)-3-Hydroxyoctanoyl-CoA. (S)-3-Hydroxyoctanoyl-CoA <=> trans-Oct-2-enoyl-CoA + H2O (R04746, EC 4.2.1.17). Catalysed by 3-hydroxyacyl-CoA dehydrogenase / enoyl-CoA hydratase / 3-hydroxybutyryl-CoA epimerase: Sbal195_2855; 3-hydroxyacyl-CoA dehydrogenase / enoyl-CoA hydratase / 3-hydroxybutyryl-CoA epimerase / enoyl-CoA isomerase: Sbal195_0020.
19) (S)-3-Hydroxyoctanoyl-CoA <=> 3-Oxooctanoyl-CoA. (S)-3-Hydroxyoctanoyl-CoA + NAD+ <=> 3-Oxooctanoyl-CoA + NADH + H+ (R04745, EC 1.1.1.35). Catalysed by 3-hydroxyacyl-CoA dehydrogenase / enoyl-CoA hydratase / 3-hydroxybutyryl-CoA epimerase: Sbal195_2855; 3-hydroxyacyl-CoA dehydrogenase / enoyl-CoA hydratase / 3-hydroxybutyryl-CoA epimerase / enoyl-CoA isomerase: Sbal195_0020.
20) 3-Oxooctanoyl-CoA <=> Hexanoyl-CoA + Acetyl-CoA. Hexanoyl-CoA + Acetyl-CoA <=> CoA + 3-Oxooctanoyl-CoA (R04747, EC 2.3.1.16). Catalysed by acetyl-CoA acyltransferase: Sbal195_0019, Sbal195_2856.
21) Hexanoyl-CoA => trans-Hex-2-enoyl-CoA. Hexanoyl-CoA + FAD <=> trans-Hex-2-enoyl-CoA + FADH2 (R04751, EC 1.3.99.-). Catalysed by acyl-CoA dehydrogenase: Sbal195_2067, Sbal195_2172.
22) trans-Hex-2-enoyl-CoA <=> (S)-Hydroxyhexanoyl-CoA. (S)-Hydroxyhexanoyl-CoA <=> trans-Hex-2-enoyl-CoA + H2O (R04749, EC 4.2.1.17). Catalysed by 3-hydroxyacyl-CoA dehydrogenase / enoyl-CoA hydratase / 3-hydroxybutyryl-CoA epimerase: Sbal195_2855; 3-hydroxyacyl-CoA dehydrogenase / enoyl-CoA hydratase / 3-hydroxybutyryl-CoA epimerase / enoyl-CoA isomerase: Sbal195_0020.
23) (S)-Hydroxyhexanoyl-CoA <=> 3-Oxohexanoyl-CoA. (S)-Hydroxyhexanoyl-CoA + NAD+ <=> 3-Oxohexanoyl-CoA + NADH + H+ (R04748, EC 1.1.1.35). Catalysed by 3-hydroxyacyl-CoA dehydrogenase / enoyl-CoA hydratase / 3-hydroxybutyryl-CoA epimerase: Sbal195_2855; 3-hydroxyacyl-CoA dehydrogenase / enoyl-CoA hydratase / 3-hydroxybutyryl-CoA epimerase / enoyl-CoA isomerase: Sbal195_0020.
24) 3-Oxohexanoyl-CoA <=> Butanoyl-CoA + Acetyl-CoA. Acetyl-CoA + Butanoyl-CoA <=> CoA + 3-Oxohexanoyl-CoA (R01177, EC 2.3.1.16, 2.3.1.9). Catalysed by acetyl-CoA C-acetyltransferase: Sbal195_1525; acetyl-CoA acyltransferase: Sbal195_0019, Sbal195_2856.
25) Butanoyl-CoA => Crotonoyl-CoA. Butanoyl-CoA + FAD <=> FADH2 + Crotonoyl-CoA (R01175, EC 1.3.99.-). Catalysed by acyl-CoA dehydrogenase: Sbal195_2067, Sbal195_2172.
26) Crotonoyl-CoA <=> (S)-3-Hydroxybutanoyl-CoA. (S)-3-Hydroxybutanoyl-CoA <=> Crotonoyl-CoA + H2O (R03026, EC 4.2.1.17). Catalysed by 3-hydroxyacyl-CoA dehydrogenase / enoyl-CoA hydratase / 3-hydroxybutyryl-CoA epimerase: Sbal195_2855; 3-hydroxyacyl-CoA dehydrogenase / enoyl-CoA hydratase / 3-hydroxybutyryl-CoA epimerase / enoyl-CoA isomerase: Sbal195_0020.
27) (S)-3-Hydroxybutanoyl-CoA <=> Acetoacetyl-CoA. (S)-3-Hydroxybutanoyl-CoA + NAD+ <=> Acetoacetyl-CoA + NADH + H+ (R01975, EC 1.1.1.35). Catalysed by 3-hydroxyacyl-CoA dehydrogenase / enoyl-CoA hydratase / 3-hydroxybutyryl-CoA epimerase: Sbal195_2855; 3-hydroxyacyl-CoA dehydrogenase / enoyl-CoA hydratase / 3-hydroxybutyryl-CoA epimerase / enoyl-CoA isomerase: Sbal195_0020.
28) Acetoacetyl-CoA <=> Acetyl-CoA. 2 Acetyl-CoA <=> CoA + Acetoacetyl-CoA (R00238, EC 2.3.1.16, 2.3.1.9). Catalysed by acetyl-CoA C-acetyltransferase: Sbal195_1525; acetyl-CoA acyltransferase: Sbal195_0019, Sbal195_2856.

Further reactions:
  Hexadecanoic acid <=> Palmitoyl-CoA. ATP + Hexadecanoic acid + CoA <=> AMP + Palmitoyl-CoA + Diphosphate (R01280, EC 6.2.1.3). Catalysed by long-chain-fatty-acid---CoA ligase: Sbal195_0080, Sbal195_0356, Sbal195_1058, Sbal195_1898.
  (S)-3-Hydroxybutanoyl-CoA <=> (R)-3-Hydroxybutanoyl-CoA (R03276, EC 5.1.2.3). Catalysed by 3-hydroxyacyl-CoA dehydrogenase / enoyl-CoA hydratase / 3-hydroxybutyryl-CoA epimerase: Sbal195_2855; 3-hydroxyacyl-CoA dehydrogenase / enoyl-CoA hydratase / 3-hydroxybutyryl-CoA epimerase / enoyl-CoA isomerase: Sbal195_0020.
  cis,cis-3,6-Dodecadienoyl-CoA <=> trans,cis-Lauro-2,6-dienoyl-CoA (R04756, EC 5.3.3.8). Catalysed by 3-hydroxyacyl-CoA dehydrogenase / enoyl-CoA hydratase / 3-hydroxybutyryl-CoA epimerase / enoyl-CoA isomerase: Sbal195_0020.
  Primary alcohol <=> Aldehyde. Primary alcohol + NAD+ <=> Aldehyde + NADH + H+ (R00623, EC 1.1.1.1). Catalysed by S-(hydroxymethyl)glutathione dehydrogenase / alcohol dehydrogenase: Sbal195_2526; acetaldehyde dehydrogenase / alcohol dehydrogenase: Sbal195_1955; alcohol dehydrogenase: Sbal195_1348.

Modules complete in this genome:
  beta-Oxidation, acyl-CoA synthesis (M00086)
  beta-Oxidation (M00087)
